Pathway: beta-Alanine metabolism - Neoarius graeffei (lesser salmon catfish)
KEGG pathway ngra00410
Organism: Neoarius graeffei (lesser salmon catfish) (Eukaryotes > Animals > Fishes > Siluriformes)
Derived from the reference map by orthology, which does not show that the pathway is active here.
Class: Metabolism > Metabolism of other amino acids

## Pyrimidine degradation, uracil => beta-alanine, thymine => 3-aminoisobutanoate (module M00046, complete in this genome)
(1) Uracil <=> 5,6-Dihydrouracil. 5,6-Dihydrouracil + NADP+ <=> Uracil + NADPH + H+ (R00978, EC 1.3.1.2). Catalysed by dihydropyrimidine dehydrogenase (NADP+): dpyda.1 (132886863).
(2) 5,6-Dihydrouracil <=> 3-Ureidopropionate. 5,6-Dihydrouracil + H2O <=> 3-Ureidopropionate (R02269, EC 3.5.2.2). Catalysed by dihydropyrimidinase: dpys (132867963).
(3) 3-Ureidopropionate <=> beta-Alanine. 3-Ureidopropionate + H2O <=> beta-Alanine + CO2 + Ammonia (R00905, EC 3.5.1.6). Catalysed by beta-ureidopropionase: upb1 (132892501).
(4) New starting compound: Thymine => (R)-5,6-Dihydrothymine. (R)-5,6-Dihydrothymine + NADP+ <=> Thymine + NADPH + H+ (R01415, EC 1.3.1.2). Catalysed by dihydropyrimidine dehydrogenase (NADP+): dpyda.1.
(5) (R)-5,6-Dihydrothymine => (R)-3-Ureidoisobutyrate. (R)-5,6-Dihydrothymine + H2O <=> (R)-3-Ureidoisobutyrate (R03055, EC 3.5.2.2). Catalysed by dihydropyrimidinase: dpys.
(6) (R)-3-Ureidoisobutyrate => (R)-3-Amino-2-methylpropanoate. (R)-3-Ureidoisobutyrate + H2O <=> (R)-3-Amino-2-methylpropanoate + CO2 + Ammonia (R04666, EC 3.5.1.6). Catalysed by beta-ureidopropionase: upb1.

## Malonate semialdehyde pathway, propanoyl-CoA => acetyl-CoA (module M00013, partly present)
(1) Propanoyl-CoA <=> Propenoyl-CoA. Electron-transferring flavoprotein + Propanoyl-CoA <=> Reduced electron-transferring flavoprotein + Propenoyl-CoA (R04432, EC 1.3.8.1). Catalysed by butyryl-CoA dehydrogenase: acads (132873375). Alternatively: Propanoyl-CoA + Oxygen <=> Propenoyl-CoA + Hydrogen peroxide (R12356, EC 1.3.3.6). Catalysed by acyl-CoA oxidase: acox3 (132881672), acox1 (132884904).
(2) Propenoyl-CoA <=> 3-Hydroxypropionyl-CoA. 3-Hydroxypropionyl-CoA <=> Propenoyl-CoA + H2O (R03045, EC 4.2.1.17). Catalysed by enoyl-CoA hydratase: echs1 (132888709); enoyl-CoA hydratase / 3-hydroxyacyl-CoA dehydrogenase / 3,2-trans-enoyl-CoA isomerase: ehhadh (132892078); enoyl-CoA hydratase / long-chain 3-hydroxyacyl-CoA dehydrogenase: hadhaa (132880885), hadhab (132894384).
(3) 3-Hydroxypropionyl-CoA <=> 3-Hydroxypropanoate. 3-Hydroxypropanoate + CoA <=> 3-Hydroxypropionyl-CoA + H2O (R03158, EC 3.1.2.4). Catalysed by 3-hydroxyisobutyryl-CoA hydrolase: hibch (132891452).
(4) 3-Hydroxypropanoate <=> 3-Oxopropanoate. Reaction R01608. No gene is listed for this step.
(5) 3-Oxopropanoate => Acetyl-CoA. 3-Oxopropanoate + CoA + NAD+ <=> Acetyl-CoA + CO2 + NADH + H+ (R00705, EC 1.2.1.18, 1.2.1.27). Catalysed by malonate-semialdehyde dehydrogenase (acetylating) / methylmalonate-semialdehyde dehydrogenase: aldh6a1 (132894437). Alternatively: 3-Oxopropanoate + CoA + NADP+ <=> Acetyl-CoA + CO2 + NADPH + H+ (R00706, EC 1.2.1.18). Catalysed by malonate-semialdehyde dehydrogenase (acetylating) / methylmalonate-semialdehyde dehydrogenase: aldh6a1.

## Further reactions
- beta-Alanine <=> 3-Oxopropanoate. beta-Alanine + 2-Oxoglutarate <=> 3-Oxopropanoate + L-Glutamate (R00908, EC 2.6.1.19). Catalysed by 4-aminobutyrate aminotransferase / (S)-3-amino-2-methylpropionate transaminase: abat (132868273).
- Carnosine => beta-Alanine + L-Histidine. Carnosine + H2O <=> beta-Alanine + L-Histidine (R01166, EC 3.4.13.18). Catalysed by cytosolic nonspecific dipeptidase: cndp2 (132900515).
- L-Aspartate => beta-Alanine. L-Aspartate <=> beta-Alanine + CO2 (R00489, EC 4.1.1.11, 4.1.1.15). Catalysed by glutamate decarboxylase: gad3 (132871446), gad1b (132885434), gad2 (132886173), gad1a (132891295); sulfinoalanine decarboxylase / aspartate 1-decarboxylase: csad (132895897).
- Malonyl-CoA => Acetyl-CoA. Malonyl-CoA <=> Acetyl-CoA + CO2 (R00233, EC 4.1.1.9). Catalysed by malonyl-CoA decarboxylase: mlycd (132887919).
- Spermine => Spermidine + 3-Aminopropanal. Spermine + Oxygen + H2O <=> Spermidine + 3-Aminopropanal + Hydrogen peroxide (R09076, EC 1.5.3.16). Catalysed by spermine oxidase: smox (132883489), paox1 (132893544).
- 3-Aminopropanal => beta-Alanine. 3-Aminopropanal + NAD+ + H2O <=> beta-Alanine + NADH + H+ (R00904, EC 1.2.1.3, 1.2.1.5). Catalysed by aldehyde dehydrogenase (NAD+): aldh16a1 (132868993), 132872218, aldh3a2b (132895653), 132901476; aldehyde dehydrogenase (NAD(P)+): aldh3b1 (132868444); aldehyde dehydrogenase family 9 member A1: aldh9a1b (132891253), aldh9a1a.1 (132893204); aldehyde dehydrogenase family 7 member A1: aldh7a1 (132873286).
- 4-Aminobutyraldehyde => 4-Aminobutanoate. 4-Aminobutyraldehyde + NAD+ + H2O <=> 4-Aminobutanoate + NADH + H+ (R02549, EC 1.2.1.3). Catalysed by aldehyde dehydrogenase (NAD+): aldh16a1, 132872218, aldh3a2b, 132901476; aldehyde dehydrogenase family 9 member A1: aldh9a1b, aldh9a1a.1; aldehyde dehydrogenase family 7 member A1: aldh7a1.
- 1,3-Diaminopropane => 3-Aminopropanal. 1,3-Diaminopropane + Oxygen + H2O <=> 3-Aminopropanal + Ammonia + Hydrogen peroxide (R03139, EC 1.4.3.21). Catalysed by primary-amine oxidase: 132868919, 132869103, 132869348, 132869349.

## Modules complete in this genome
- Pyrimidine degradation, uracil => beta-alanine, thymine => 3-aminoisobutanoate (M00046)
